Arginine and proline metabolism - Caproicibacterium amylolyticum
KEGG pathway caml00330
Organism: Caproicibacterium amylolyticum (Prokaryotes > Bacteria > Clostridia > Caproicibacterium)
Projected from a reference pathway through KEGG orthologs, so not all of it need apply to this organism.
Class: Metabolism > Amino acid metabolism

Proline biosynthesis, glutamate => proline (module M00015, complete in this genome):
1) L-Glutamate => L-Glutamyl 5-phosphate. ATP + L-Glutamate <=> ADP + L-Glutamyl 5-phosphate (R00239, EC 2.7.2.11). Catalysed by glutamate 5-kinase: proB (H6X83_14220).
2) L-Glutamyl 5-phosphate => L-Glutamate 5-semialdehyde. L-Glutamate 5-semialdehyde + Orthophosphate + NADP+ <=> L-Glutamyl 5-phosphate + NADPH + H+ (R03313, EC 1.2.1.41). Catalysed by glutamate-5-semialdehyde dehydrogenase: H6X83_14215.
3) L-Glutamate 5-semialdehyde <=> (S)-1-Pyrroline-5-carboxylate. L-Glutamate 5-semialdehyde <=> (S)-1-Pyrroline-5-carboxylate + H2O (R03314). Non-enzymatic.
4) (S)-1-Pyrroline-5-carboxylate <=> L-Proline. L-Proline + NADP+ <=> (S)-1-Pyrroline-5-carboxylate + NADPH + H+ (R01251, EC 1.5.1.2). Catalysed by pyrroline-5-carboxylate reductase: proC (H6X83_10705).

Polyamine biosynthesis, arginine => agmatine => putrescine => spermidine (module M00133, partly present):
1) L-Arginine => Agmatine. L-Arginine <=> Agmatine + CO2 (R00566, EC 4.1.1.19). Catalysed by arginine decarboxylase: H6X83_04290.
2) Agmatine => Putrescine. Agmatine + H2O <=> Putrescine + Urea (R01157, EC 3.5.3.11). Catalysed by agmatinase: speB (H6X83_04300).
3) New starting compound: S-Adenosyl-L-methionine => S-Adenosylmethioninamine. Reaction R00178. No gene is listed for this step.
4) S-Adenosylmethioninamine + Putrescine => Spermidine. S-Adenosylmethioninamine + Putrescine <=> 5'-Methylthioadenosine + Spermidine (R01920, EC 2.5.1.16). Catalysed by spermidine synthase: speE (H6X83_04295).

Further reactions:
- N-Acetylputrescine => N4-Acetylaminobutanal. N-Acetylputrescine + H2O + Oxygen <=> N4-Acetylaminobutanal + Ammonia + Hydrogen peroxide (R04025, EC 1.4.3.4). Catalysed by monoamine oxidase: H6X83_07895.
- (S)-1-Pyrroline-5-carboxylate <=> L-Proline. L-Proline + NAD+ <=> (S)-1-Pyrroline-5-carboxylate + NADH + H+ (R01248, EC 1.5.1.2). Catalysed by pyrroline-5-carboxylate reductase: proC.
- Putrescine => 4-Aminobutyraldehyde. Putrescine + 2-Oxoglutarate <=> 4-Aminobutyraldehyde + L-Glutamate (R01155, EC 2.6.1.82). Catalysed by putrescine aminotransferase: H6X83_12845.
- Carboxyspermidine => Spermidine. Carboxyspermidine <=> Spermidine + CO2 (R09081, EC 4.1.1.96). Catalysed by carboxynorspermidine decarboxylase: nspC (H6X83_04310).
- N1-[(S)-3-amino-3-carboxypropyl]agmatine => N1-(3-Aminopropyl)agmatine. N1-[(S)-3-amino-3-carboxypropyl]agmatine <=> N1-(3-Aminopropyl)agmatine + CO2 (R13284, EC 4.1.1.127). Catalysed by carboxyaminopropylagmatine decarboxylase: nspC.
- L-1-Pyrroline-3-hydroxy-5-carboxylate => Hydroxyproline. Hydroxyproline + NAD+ <=> L-1-Pyrroline-3-hydroxy-5-carboxylate + NADH + H+ (R03291, EC 1.5.1.2). Catalysed by pyrroline-5-carboxylate reductase: proC.
- Hydroxyproline => (S)-1-Pyrroline-5-carboxylate. Hydroxyproline <=> (S)-1-Pyrroline-5-carboxylate + H2O (R11819, EC 4.2.1.172). Catalysed by trans-4-hydroxy-L-proline dehydratase: H6X83_10710.
- L-1-Pyrroline-3-hydroxy-5-carboxylate => Hydroxyproline. Hydroxyproline + NADP+ <=> L-1-Pyrroline-3-hydroxy-5-carboxylate + NADPH + H+ (R03293, EC 1.5.1.2). Catalysed by pyrroline-5-carboxylate reductase: proC.
- L-erythro-4-Hydroxyglutamate => (4R)-4-Hydroxy-2-oxoglutarate. D-Aspartate + (4R)-4-Hydroxy-2-oxoglutarate <=> Oxaloacetate + L-erythro-4-Hydroxyglutamate (R05053, EC 2.6.1.21). Catalysed by D-alanine transaminase: H6X83_02380.
- Carboxynorspermidine => Norspermidine. Carboxynorspermidine <=> Norspermidine + CO2 (R09082, EC 4.1.1.96). Catalysed by carboxynorspermidine decarboxylase: nspC.

Modules complete in this genome:
- Proline biosynthesis, glutamate => proline (M00015)
